Organism: Trinickia caryophylli. Proteins placed by automatic annotation (unreviewed entries).

Sub-pathway: XMP from IMP
Step 1 of 1: IMP dehydrogenase (EC 1.1.1.205). Genes: guaB (SAMN06295900_103344, A0A1X7DKM4)
  IMP + NAD(+) + H2O = XMP + NADH + H(+) [RHEA:11708]

Pathway: XMP biosynthesis via de novo pathway (purine metabolism) in Trinickia caryophylli.
